One subsystem of EMBL GEMs Bacillus niacini NBRC 15566, a genome-scale metabolic model of Bacillus niacini NBRC 15566: 7 reactions and 7 genes.
The model file names no subsystems; reactions are grouped by the subsystem or pathway that their identifiers have in BiGG, VMH, KEGG or MetaCyc, so a group may be only a fragment of its pathway.

- FADH2 + O2 + 4-Hydroxyphenylacetate -> FAD + H2O + 3-4-Dihydroxyphenylacetate in the cytosol. 4 hydroxyphenylacetate 3 monooxygenase FADH2 (EC 1.14.14.9), encoded by WP_034675217.1.
- O2 + 3-4-Dihydroxyphenylacetate -> H+ + 2-Hydroxy-5-carboxymethylmuconate-Semialdehyde in the cytosol. 3 4 dihydroxyphenylacetate 2 3 dioxygenase (EC 1.13.11.15), no gene assigned.
- H2O + NAD+ + 2-Hydroxy-5-carboxymethylmuconate-Semialdehyde -> 2 H+ + NADH + 5-Carboxymethyl-2-hydroxymuconate in the cytosol. 4 carboxy 2 hydroxymuconate 6 semialdehyde dehydrogenase (EC 1.2.1.60), encoded by WP_063252625.1.
- H+ + NADH + O2 + 4-Hydroxyphenylacetate -> H2O + NAD+ + 3-4-Dihydroxyphenylacetate in the cytosol. 4 hydroxyphenylacetate 3 monooxygenase nadh (EC 1.14.14.9), encoded by WP_034675217.1 or ACN6MT_RS23450 [WP_063254924_1] or (WP_034675217.1 and ACN6MT_RS23450 [WP_063254924_1]).
- H+ + 5-Carboxy-2-oxohept-3-enedioate -> CO2 + 2-Hydroxyhepta-2-4-dienedioate in the cytosol. 5 carboxy 2 oxohept 3 enedioate decarboxylation, encoded by WP_034672976.1.
- H2O + 2-Hydroxyhepta-2-4-dienedioate -> 4-Hydroxy-2-ketopimelate in the cytosol. 2hh24dd hydratase, encoded by WP_063252942.1 or WP_082799442.1.
- 4-Hydroxy-2-ketopimelate -> Pyruvate + Succinic semialdehyde in the cytosol. 4h2kpi Lyase (EC 4.1.2.52), encoded by WP_082799462.1.

Subsystem: 4 hydroxyphenylacetate catabolism